Clusters of the STRING functional association network
Organism: Salmonella bongori NCTC 12419
Each line gives the genes, then the name.

manZ_5, manY_2, manX_1, manX_2, ptsL, manY, manZ, manZ_2, agaC_1, levE, SBG_RS17370, zraR, pspF_3, manX_3, sorB, agaC_2, manZ_6 -> Mixed, incl. PTS system fructose IIA component, and Phosphotransferase system, mannose/fructose/sorbose family, IIC subunit
manZ_5, manY_2, manX_1, manX_2, manX_3, sorB, agaC_2, manZ_6 -> Mixed, incl. PTS system sorbose-specific iic component, and PTS system mannose/fructose/sorbose family IID component
manZ_2, agaC_1, levE, SBG_RS17370, zraR -> Phosphotransferase system, mannose-type IIA component, and PTS system sorbose subfamily IIB component
luxO, frlB_3, glmS_1, frlD, frlB_2, glmS_2, frlB_5 -> Protein N-linked glycosylation, and GlmS/FrlB, SIS domain 2
lacZ, malZ, yicI_3, celA, celB, celC, celD, celF, chbG, bglX, bglA, gmuD_2, melA -> Mixed, incl. Glucosidase activity, and Galactosidase activity
celA, celB, celC, celF, bglA -> Mixed, incl. Beta-glucosidase activity, and Family 4 glycosyl hydrolase
lacZ, malZ, yicI_3, bglX, melA -> Galactosidase activity, and Glucosidase activity
ulaA_3, SBG_RS04080, ysdC, gatB_2, gatC_3, sgcQ, ulaC_2, rpe_2, glcR_2, aac, yecH, ulaA_2, ulaB_1, cmtB_2, ulaA_1, SBG_RS10935, ulaC_1, srlA, srlE, srlB, srlD, gutM, gutR, gutQ, gatY, gatZ, gatA, gatB, gatC, gatD, gatR, yjfR, sgaT, sgaB, sgaA, sgaH, sgaU, sgaE -> Ascorbate and aldarate metabolism, and Galactose metabolism
ysdC, gatB_2, gatC_3, sgcQ, ulaC_2, rpe_2, glcR_2, aac, yecH, srlA, srlE, srlB, srlD, gutM, gutR, gutQ, gatY, gatZ, gatA, gatB, gatC, gatD, gatR -> Mixed, incl. Galactose metabolism, and Transcription regulator, HTH DeoR-type, conserved site
gatB_2, gatC_3, ulaC_2, srlA, srlE, srlB, srlD, gutM, gutR, gutQ, gatY, gatZ, gatA, gatB, gatC, gatD, gatR -> Galactose metabolism, and Transcription regulator, HTH DeoR-type, conserved site
gatB_2, gatC_3, ulaC_2, gatA, gatB, gatC, gatD -> Mixed, incl. Galactitol permease IIC component, and PTS EIIA type-2 domain
srlA, srlE, srlB, srlD, gutM -> Hexitol catabolic process, and Fructose and mannose metabolism
uvrB, mfd, uvrC, uvrD, uvrA -> Nucleotide-excision repair
ysdC, sgcQ, rpe_2, glcR_2, aac, yecH -> Mixed, incl. Peptidase M42, and Ribulose-phosphate binding barrel
ulaA_3, SBG_RS04080, ulaA_2, ulaB_1, cmtB_2, ulaA_1, SBG_RS10935, ulaC_1, yjfR, sgaT, sgaB, sgaA, sgaH, sgaU, sgaE -> Ascorbate and aldarate metabolism
ulaA_2, ulaB_1, cmtB_2, ulaA_1, SBG_RS10935, ulaC_1 -> Ascorbate and aldarate metabolism
yjfR, sgaT, sgaB, sgaA, sgaH -> Lactone catabolic process, and Protein-phosphocysteine-sugar phosphotransferase activity
mngR, mngB, SBG_RS07820, SBG_RS07825, SBG_RS07830, SBG_RS07835, malK_1, ycjF, ycjX, purR_1, ompG, ugpC_2, yvdM, SBG_RS07915, ycjS_2, SBG_RS07925, frmA_1, ycjP, ycjO, SBG_RS07945, ams, pspD, pspC, pspB, pspA, malT, ugpQ, ugpC, ugpE, ugpA, ugpB, STY4253, livF, livG, livM, livH, livK, livJ, malG, malF, malE, malK, lamB, malM -> Mixed, incl. Maltose transmembrane transporter activity, and Bacterial extracellular solute-binding protein
mngR, mngB, SBG_RS07820, SBG_RS07825, SBG_RS07830, SBG_RS07835, malK_1, ycjF, ycjX, purR_1, ompG, ugpC_2, yvdM, SBG_RS07915, ycjS_2, SBG_RS07925, frmA_1, ycjP, ycjO, SBG_RS07945, ams, pspD, pspC, pspB, pspA, malT, ugpQ, ugpC, ugpE, ugpA, ugpB, malG, malF, malE, malK, lamB, malM -> Mixed, incl. Maltose transmembrane transporter activity, and Bacterial extracellular solute-binding protein
mngR, mngB, ycjF, ycjX, purR_1, ompG, ugpC_2, yvdM, SBG_RS07915, ycjS_2, SBG_RS07925, frmA_1, ycjP, ycjO, SBG_RS07945, ams, pspD, pspC, pspB, pspA -> Mixed, incl. Cellular response to virus, and Maltose transmembrane transporter activity
ompG, ugpC_2, yvdM, SBG_RS07915, ycjS_2, SBG_RS07925, frmA_1, ycjP, ycjO, SBG_RS07945, ams, pspD, pspC, pspB, pspA -> Mixed, incl. Cellular response to virus, and Maltose transmembrane transporter activity
ugpC_2, yvdM, SBG_RS07915, ycjS_2, SBG_RS07925, frmA_1, ycjP, ycjO, SBG_RS07945, ams -> Mixed, incl. Beta-phosphoglucomutase hydrolase, and TOBE domain
yvdM, SBG_RS07915, ycjS_2, SBG_RS07925, frmA_1 -> Mixed, incl. Beta-phosphoglucomutase hydrolase, and Gfo/Idh/MocA-like oxidoreductase, C-terminal
SBG_RS07820, SBG_RS07825, SBG_RS07830, SBG_RS07835, malK_1, malT, ugpQ, ugpC, ugpE, ugpA, ugpB, malG, malF, malE, malK, lamB, malM -> Mixed, incl. Maltose transmembrane transporter activity, and Bacterial extracellular solute-binding protein
SBG_RS07820, SBG_RS07825, SBG_RS07830, SBG_RS07835, malK_1, ugpQ, ugpC, ugpE, ugpA, ugpB -> Mixed, incl. glycerol-3-phosphate transmembrane transporter activity, and Bacterial extracellular solute-binding protein
ugpQ, ugpC, ugpE, ugpA, ugpB -> glycerol-3-phosphate transmembrane transporter activity, and Glycerophosphodiester phosphodiesterase domain
SBG_RS07820, SBG_RS07825, SBG_RS07830, SBG_RS07835, malK_1 -> Mixed, incl. Site of DNA damage, and Bacterial extracellular solute-binding protein
malG, malF, malE, malK, lamB, malM -> Maltose transmembrane transporter activity, and Solute-binding family 1, conserved site
livF, livG, livM, livH, livK -> Branched-chain amino acid transport, and Leucine binding
exuT_3, rspA, rspB, por, ydfH_1, uxaB, pdhR_1, mcbR, kdgR, eda, edd, hexR, kduD, kduI, exuT_2, uxuA, uxuB, uxaC_5, uxaA, uxaC_1, exuT_1, exuR, yhdV, yvoA, kdgK, dagF, selA_1, hsrA_1, pdhR_4, siaT_1, SBG_RS18610, yiaO, yiiM, iclR, yjeJ, SBG_RS20205, SBG_RS20210, SBOV45351, SBOV45361, SBG_RS20255, SBG_RS20260, SBG_RS20265, SBG_RS20270, selA_3, uxuR -> Mixed, incl. Pentose and glucuronate interconversions, and This entry represents the C-terminal ligand binding domain of many members of the GntR family. This domain probably binds to a range of effector molecules that regulate the transcription of genes through the action of the N-terminal DNA-binding ...
exuT_3, rspA, rspB, por, ydfH_1, uxaB, pdhR_1, mcbR, kdgR, kduD, kduI, exuT_2, uxuA, uxuB, uxaC_5, uxaA, uxaC_1, exuT_1, exuR, yhdV, yvoA, hsrA_1, pdhR_4, siaT_1, SBG_RS18610, yiaO, yiiM, iclR, yjeJ, uxuR -> Mixed, incl. Pentose and glucuronate interconversions, and This entry represents the C-terminal ligand binding domain of many members of the GntR family. This domain probably binds to a range of effector molecules that regulate the transcription of genes through the action of the N-terminal DNA-binding ...
rspA, rspB, por, uxaB, kduD, kduI, exuT_2, uxuA, uxuB, uxaC_5, uxaA, uxaC_1, siaT_1, SBG_RS18610, yiaO, yiiM -> Pentose and glucuronate interconversions, and MOSC domain
rspA, rspB, por, uxaB, kduD, kduI, uxuA, uxuB, uxaC_5, uxaA, uxaC_1 -> Pentose and glucuronate interconversions
uxaB, uxuA, uxuB, uxaC_5, uxaA, uxaC_1 -> Uronic acid metabolic process, and Mannitol dehydrogenase
exuT_3, ydfH_1, pdhR_1, mcbR, kdgR, exuT_1, exuR, yhdV, yvoA, hsrA_1, pdhR_4, iclR, yjeJ, uxuR -> Mixed, incl. This entry represents the C-terminal ligand binding domain of many members of the GntR family. This domain probably binds to a range of effector molecules that regulate the transcription of genes through the action of the N-terminal DNA-binding ..., and Bacterial transcriptional regulator
ydfH_1, pdhR_1, mcbR, kdgR, yvoA, iclR, uxuR -> Transcription regulator FadR/GntR, C-terminal, and Bacterial transcriptional regulator
eda, edd, hexR, kdgK, dagF, selA_1, SBG_RS20205, SBG_RS20210, SBOV45351, SBOV45361, SBG_RS20255, SBG_RS20260, SBG_RS20265, SBG_RS20270, selA_3 -> Mixed, incl. KDGP aldolase, and Deacetylase Atu3266-like
SBG_RS20205, SBG_RS20210, SBOV45351, SBOV45361, SBG_RS20255, SBG_RS20260, SBG_RS20265, SBG_RS20270, selA_3, dagF -> Mixed, incl. Deacetylase Atu3266-like, and KDGP aldolase
SBOV45351, SBOV45361, SBG_RS20255, SBG_RS20260, SBG_RS20265 -> Mixed, incl. PRD domain
eda, edd, kdgK, dagF, selA_1 -> Mixed, incl. KDGP aldolase, and Dehydratase family
